# Galactose metabolism - Fusobacterium varium
KEGG pathway fva00052
Organism: Fusobacterium varium (Prokaryotes > Bacteria > Fusobacteriota > Fusobacterium)
Genes are placed on KEGG's reference pathway by orthology. The organism may not use every step.
Class: Metabolism > Carbohydrate metabolism

## Galactose degradation, Leloir pathway, galactose => alpha-D-glucose-1P (module M00632, complete in this genome)
1. D-Galactose <=> alpha-D-Galactose (R10619, EC 5.1.3.3). Catalysed by aldose 1-epimerase: mro (FV113G1_08440).
2. alpha-D-Galactose => alpha-D-Galactose 1-phosphate. ATP + alpha-D-Galactose <=> ADP + alpha-D-Galactose 1-phosphate (R01092, EC 2.7.1.6). Catalysed by galactokinase: galK (FV113G1_28890).
3. alpha-D-Galactose 1-phosphate + UDP-glucose <=> UDP-alpha-D-galactose + D-Glucose 1-phosphate. UDP-glucose + alpha-D-Galactose 1-phosphate <=> D-Glucose 1-phosphate + UDP-alpha-D-galactose (R00955, EC 2.7.7.12). Catalysed by UDPglucose--hexose-1-phosphate uridylyltransferase: galT (FV113G1_28900).
4. UDP-alpha-D-galactose <=> UDP-glucose. UDP-glucose <=> UDP-alpha-D-galactose (R00291, EC 5.1.3.2). Catalysed by UDP-glucose 4-epimerase: FV113G1_28910, FV113G1_09230.

## Further reactions
D-Galactonate => 2-Dehydro-3-deoxy-D-galactonate. D-Galactonate <=> 2-Dehydro-3-deoxy-D-galactonate + H2O (R03033, EC 4.2.1.6). Catalysed by galactonate dehydratase: FV113G1_20570.
2-Dehydro-3-deoxy-D-galactonate => 2-Dehydro-3-deoxy-6-phospho-D-galactonate. ATP + 2-Dehydro-3-deoxy-D-galactonate <=> ADP + 2-Dehydro-3-deoxy-6-phospho-D-galactonate (R03387, EC 2.7.1.58). Catalysed by 2-dehydro-3-deoxygalactonokinase: FV113G1_30060.
D-Tagatose 6-phosphate <=> D-Tagatose 1,6-bisphosphate. D-Tagatose 6-phosphate + ATP <=> D-Tagatose 1,6-bisphosphate + ADP (R03236, EC 2.7.1.11, 2.7.1.144). Catalysed by 6-phosphofructokinase 1: pfkA (FV113G1_07120); tagatose 6-phosphate kinase: FV113G1_33260.
D-Tagatose 1,6-bisphosphate <=> Glycerone phosphate + D-Glyceraldehyde 3-phosphate (R01069, EC 4.1.2.40). Catalysed by tagatose 1,6-diphosphate aldolase GatY/KbaY: FV113G1_33270.
D-Tagatose 6-phosphate <=> D-Tagatose 1,6-bisphosphate. CTP + D-Tagatose 6-phosphate <=> CDP + D-Tagatose 1,6-bisphosphate (R03237, EC 2.7.1.11). Catalysed by 6-phosphofructokinase 1: pfkA.
D-Tagatose 6-phosphate <=> D-Tagatose 1,6-bisphosphate. UTP + D-Tagatose 6-phosphate <=> UDP + D-Tagatose 1,6-bisphosphate (R03238, EC 2.7.1.11). Catalysed by 6-phosphofructokinase 1: pfkA.
D-Tagatose 6-phosphate <=> D-Tagatose 1,6-bisphosphate. ITP + D-Tagatose 6-phosphate <=> IDP + D-Tagatose 1,6-bisphosphate (R03239, EC 2.7.1.11). Catalysed by 6-phosphofructokinase 1: pfkA.
Galactitol => Galactitol 1-phosphate. Galactitol + Protein N(pi)-phospho-L-histidine <=> Galactitol 1-phosphate + Protein histidine (R05570, EC 2.7.1.200). Catalysed by galactitol PTS system EIIA component: FV113G1_16350; galactitol PTS system EIIB component: FV113G1_16360; galactitol PTS system EIIC component: FV113G1_16370.
alpha-D-Glucose <=> alpha-D-Glucose 6-phosphate. ATP + alpha-D-Glucose <=> ADP + alpha-D-Glucose 6-phosphate (R01786, EC 2.7.1.2). Catalysed by glucokinase: FV113G1_33290, FV113G1_29550.
D-Glucose 1-phosphate <=> UDP-glucose. UTP + D-Glucose 1-phosphate <=> Diphosphate + UDP-glucose (R00289, EC 2.7.7.9). Catalysed by UTP--glucose-1-phosphate uridylyltransferase: gtaB (FV113G1_24450).
D-Glucose 1-phosphate <=> alpha-D-Glucose 6-phosphate (R00959, EC 5.4.2.2). Catalysed by phosphoglucomutase: FV113G1_24200, FV113G1_10250.
D-Galactosamine 6-phosphate => D-Tagatose 6-phosphate. D-Galactosamine 6-phosphate + H2O <=> D-Tagatose 6-phosphate + Ammonia (R08365, EC 3.5.99.-). Catalysed by D-galactosamine 6-phosphate deaminase/isomerase: FV113G1_33280.

## Modules complete in this genome
Galactose degradation, Leloir pathway, galactose => alpha-D-glucose-1P (M00632)
UDP-Gal biosynthesis, Gal => UDP-Gal (M00554)
